A KEGG organism pathway
Organism: Acidilobus sp. 7A (Prokaryotes > Archaea > Thermoproteota > Acidilobus)
Genes are placed on KEGG's reference pathway by orthology. The organism may not use every step.

Reaction sequence 1 (genes listed for only part of it):
1) GTP => 2,5-Diamino-6-(5-phospho-D-ribosylamino)pyrimidin-4(3H)-one. Reaction R00425. No gene is listed for this step.
2) 2,5-Diamino-6-(5-phospho-D-ribosylamino)pyrimidin-4(3H)-one => 2,5-Diamino-6-(5-phospho-D-ribitylamino)pyrimidin-4(3H)-one. 2,5-Diamino-6-(5-phospho-D-ribosylamino)pyrimidin-4(3H)-one + NADH + H+ <=> 2,5-Diamino-6-(5-phospho-D-ribitylamino)pyrimidin-4(3H)-one + NAD+ (R09375, EC 1.1.1.302). Catalysed by 2,5-diamino-6-(ribosylamino)-4(3H)-pyrimidinone 5'-phosphate reductase: SE86_06920. Alternatively: 2,5-Diamino-6-(5-phospho-D-ribosylamino)pyrimidin-4(3H)-one + NADPH + H+ <=> 2,5-Diamino-6-(5-phospho-D-ribitylamino)pyrimidin-4(3H)-one + NADP+ (R09376, EC 1.1.1.302). Catalysed by 2,5-diamino-6-(ribosylamino)-4(3H)-pyrimidinone 5'-phosphate reductase: SE86_06920.
3) 2,5-Diamino-6-(5-phospho-D-ribitylamino)pyrimidin-4(3H)-one => 5-Amino-6-(5'-phospho-D-ribitylamino)uracil. Reaction R09377. No gene is listed for this step.
4) 5-Amino-6-(5'-phospho-D-ribitylamino)uracil => 5-Amino-6-(1-D-ribitylamino)uracil. Reaction R07280. No gene is listed for this step.
5) New starting compound: D-Ribulose 5-phosphate => L-3,4-Dihydroxybutan-2-one 4-phosphate. D-Ribulose 5-phosphate <=> L-3,4-Dihydroxybutan-2-one 4-phosphate + Formate (R07281, EC 4.1.99.12). Catalysed by 3,4-dihydroxy 2-butanone 4-phosphate synthase: SE86_01520.
6) 5-Amino-6-(1-D-ribitylamino)uracil + L-3,4-Dihydroxybutan-2-one 4-phosphate => 6,7-Dimethyl-8-(D-ribityl)lumazine. 5-Amino-6-(1-D-ribitylamino)uracil + L-3,4-Dihydroxybutan-2-one 4-phosphate <=> 6,7-Dimethyl-8-(D-ribityl)lumazine + 2 H2O + Orthophosphate (R04457, EC 2.5.1.78). Catalysed by 6,7-dimethyl-8-ribityllumazine synthase: SE86_05730.
7) 6,7-Dimethyl-8-(D-ribityl)lumazine => Riboflavin. 2 6,7-Dimethyl-8-(D-ribityl)lumazine <=> Riboflavin + 5-Amino-6-(1-D-ribitylamino)uracil (R00066, EC 2.5.1.9). Catalysed by riboflavin synthase: SE86_01515.
8) Riboflavin => FMN. Reaction R00549. No gene is listed for this step.
9) FMN => FAD. ATP + FMN <=> Diphosphate + FAD (R00161, EC 2.7.7.2). Catalysed by FAD synthetase: SE86_05030.

Further reactions:
GTP => 2-Amino-5-formylamino-6-(5-phospho-D-ribosylamino)pyrimidin-4(3H)-one. GTP + 3 H2O <=> 2-Amino-5-formylamino-6-(5-phospho-D-ribosylamino)pyrimidin-4(3H)-one + 2 Orthophosphate (R07306, EC 3.5.4.29). Catalysed by GTP cyclohydrolase IIa: SE86_05725.
Riboflavin => FMN. CTP + Riboflavin <=> CDP + FMN (R08574, EC 2.7.1.161). Catalysed by riboflavin kinase, archaea type: SE86_06255.
Dimethylallyl phosphate + Reduced FMN => Prenylated FMNH2. Dimethylallyl phosphate + Reduced FMN <=> Prenylated FMNH2 + Orthophosphate (R11225, EC 2.5.1.129). Catalysed by flavin prenyltransferase: SE86_00930.
Dimethylallyl diphosphate => Dimethylallyl phosphate. Dimethylallyl diphosphate + H2O <=> Dimethylallyl phosphate + Orthophosphate (R12896, EC 3.6.1.-). Catalysed by ADP-ribose diphosphatase: SE86_01020.

This pathway is Riboflavin metabolism - Acidilobus sp. 7A.
KEGG pathway acia00740
Class: Metabolism > Metabolism of cofactors and vitamins
